Organism: Populus trichocarpa
Source: PlantGSEA

Genes (1):
Potri.012G022700

Gene set: KEGG_CLEAVAGE_AND_POLYADENYLATION_SPECIFICITY_FACTOR_SUBUNIT_1
cleavage and polyadenylation specificity factor subunit 1
